# Vancomycin resistance - Dysgonomonas sp. HDW5A
KEGG pathway dys01502
Organism: Dysgonomonas sp. HDW5A (Prokaryotes > Bacteria > Bacteroidota > Dysgonomonas)
Derived from the reference map by orthology, which does not show that the pathway is active here.
Class: Human Diseases > Drug resistance: antimicrobial

Vancomycin (VCM) is a glycopeptide antibiotic agent that inhibits the synthesis of peptidolgycan in the production of bacterial cell walls. It is active in most Gram-positive bacteria and acts by binding to the D-Ala-D-Ala C-terminus of pentapeptide, thus blocking the addition of subunits to the peptidoglycan backbone. The resistance to VCM was first described among enterococci in the late 1980s in Europe. Subsequently, vancomycin-resistant enteococci (VRE) have been observed in many countries. The genes encoding resistance are carried on plasmids that can tranfer themselves from cell to cell and on tranponsons that can jump from plamids to the chromosome. Up to now, at least six resistance operon types are characterized, namely VanA, VanB, VanC, VanD, VanE and VanG. The VanA and VanB operons are detected on plasmids or in the chromosome, whereas the rest are found in the chromosome. In addition, Streptomyces, which is non-pathogenic, non-glycopeptide-producing actinomycete, also shows high-level resistance to VCM. In Streptomyces, novel genes (vanK and vanJ) are characterized with no counterparts found in the resistance clusters of pathogenic bacteria. The expression of vancomycin resistance pathway is induced by the VanS-VanR two component system, and D-Ala-D-Lac or D-Ala-D-Ser dipsipeptides are formed in place of D-Ala-D-Ala dipeptide. Thus, VCM cannot bind to pentadepsipeptide[D-Lac] or pentadepsipeptide[D-Ser]. The D-Ala-D-Lac variation shows high levels of resistance to VCM, especially in VanA type, wheras the D-Ala-D-Ser variation shows low levels of resistance. The modified pepidoglycan can interact with cross-linking enzymes (PBPs), thus cell wall is successfully formed.

Genes:
- G7050_06170: M15 family metallopeptidase [K08641; EC 3.4.13.22]
- G7050_09535: D-alanine--D-alanine ligase [K01921; EC 6.3.2.4]
- G7050_07350: bifunctional UDP-N-acetylmuramoyl-tripeptide:D-alanyl-D-alanine ligase/alanine racemase [K01798; EC 5.1.1.1, 6.3.2.10]
- G7050_08080: UDP-N-acetylmuramoyl-tripeptide--D-alanyl-D-alanine ligase [K01929; EC 6.3.2.10]
- G7050_03900: phospho-N-acetylmuramoyl-pentapeptide-transferase [K01000; EC 2.7.8.13]
- murG (G7050_03885): undecaprenyldiphospho-muramoylpentapeptide beta-N-acetylglucosaminyltransferase [K02563; EC 2.4.1.227]
